Organism: Streptomyces griseoaurantiacus. Proteins placed by automatic annotation (unreviewed entries).

Sub-pathway: ppGpp from GTP
Step 1 of 2: GTP diphosphokinase (EC 2.7.6.5). Genes: OHN36_27130 (A0A1G7HR67)
  GTP + ATP = guanosine 3'-diphosphate 5'-triphosphate + AMP [RHEA:22088]

Pathway: ppGpp biosynthesis (purine metabolism) in Streptomyces griseoaurantiacus.
